NAD biosynthesis in Clostridium ultunense Esp

Genome GCF_900120235.1 (Tissierellia); 4 of 9 orthologous groups present.

- PncB, Nicotinate phosphoribosyltransferase (COG1488; EC 6.3.4.21): CUESP1_RS03150 (WP_005588422.1, 484 aa)
  5-phospho-alpha-D-ribose 1-diphosphate + nicotinate + ATP + H2O = nicotinate beta-D-ribonucleotide + ADP + phosphate + diphosphate
- NadD, Nicotinate mononucleotide adenylyltransferase (COG1057; EC 2.7.7.18): CUESP1_RS12125 (WP_005582137.1, 203 aa), CUESP1_RS14690 (WP_208754662.1, 1181 aa)
  nicotinate beta-D-ribonucleotide + ATP + H(+) = deamido-NAD(+) + diphosphate
- NadE, NAD+ synthase (COG0171; EC 6.3.1.5): CUESP1_RS06080 (WP_208754696.1, 280 aa), CUESP1_RS09080 (WP_005582041.1, 246 aa)
  deamido-NAD(+) + NH4(+) + ATP = AMP + diphosphate + NAD(+) + H(+)
- PncC, Nicotinamide mononucleotide deamidase (COG1546; EC 3.5.1.42): CUESP1_RS07965 (WP_005582723.1, 406 aa)
  beta-nicotinamide D-ribonucleotide + H2O = nicotinate beta-D-ribonucleotide + NH4(+)
Not found in this genome: NadB (COG0029), NadA (COG0379), NadC (COG0157), NadR (COG1056), NadR3 (COG3172)
